# Cationic antimicrobial peptide (CAMP) resistance - Sulfitobacter sp. SK012
KEGG pathway sulz01503
Organism: Sulfitobacter sp. SK012 (Prokaryotes > Bacteria > Alphaproteobacteria > Sulfitobacter)
Projected from a reference pathway through KEGG orthologs, so not all of it need apply to this organism.
Class: Human Diseases > Drug resistance: antimicrobial

Interactions and regulation (reference wiring, genes placed by orthology)
  C1J03_23120 [prtC] group (C1J03_23120 [prtC], C1J03_19585 [prtC], C1J03_19580 [prtC], C1J03_23155 [prtC], C1J03_15855 [prtC]) inhibits LL-37.
  C1J03_04165 [acrA] binds C1J03_05685 [acrB].
  The complex of C1J03_04165 [acrA] + C1J03_05685 [acrB] binds C1J03_07305 [tolC].
  C1J03_12850 [lpxA] activates KDO2-lipid A.

Genes
  C1J03_23120: type I secretion protein [K01406; EC 3.4.24.40]
  C1J03_19585: hypothetical protein [K01406; EC 3.4.24.40]
  C1J03_19580: hypothetical protein [K01406; EC 3.4.24.40]
  C1J03_23155: type I secretion protein [K01406; EC 3.4.24.40]
  C1J03_15855: hypothetical protein [K01406; EC 3.4.24.40]
  C1J03_13335: N-acetylmuramoyl-L-alanine amidase [K01448; EC 3.5.1.28]
  C1J03_07025: serine protease [K04771; EC 3.4.21.107]
  C1J03_03985: trypsin [K04771; EC 3.4.21.107]
  C1J03_16060: serine protease [K04771; EC 3.4.21.107]
  C1J03_05695: hypothetical protein [K04771; EC 3.4.21.107]
  C1J03_04165: efflux transporter periplasmic adaptor subunit [K03585]
  C1J03_05685: hydrophobe/amphiphile efflux-1 family RND transporter [K18138]
  C1J03_07305: transporter [K12340]
  C1J03_12850: acyl-[acyl-carrier-protein]--UDP-N-acetylglucosamine O-acyltransferase [K00677; EC 2.3.1.129]
